Gluconeogenesis in Neoluteolibacter luteus

Class: Carbohydrate biosynthesis. Proteins placed by automatic annotation (unreviewed entries).

Member: phosphoenolpyruvate carboxykinase (GTP) (EC 4.1.1.32). Genes: pckG (HHL09_15625, A0A858RL22)
  oxaloacetate + GTP = phosphoenolpyruvate + GDP + CO2 [RHEA:10388]
Member: glucose-6-phosphate isomerase (EC 5.3.1.9). Genes: pgi (HHL09_20230, A0A858RM22)
  alpha-D-glucose 6-phosphate = beta-D-fructose 6-phosphate [RHEA:11816]
Member: triose-phosphate isomerase (EC 5.3.1.1). Genes: tpiA (HHL09_18200, A0A858RK12)
  D-glyceraldehyde 3-phosphate = dihydroxyacetone phosphate [RHEA:18585]
Member: phosphoenolpyruvate carboxykinase (ATP) (EC 4.1.1.49). Genes: pckA (HHL09_07850, A0A858RGI5)
  oxaloacetate + ATP = phosphoenolpyruvate + ADP + CO2 [RHEA:18617]
Member: pyruvate carboxylase (EC 6.4.1.1). Genes: HHL09_25750 (A0A858RRR3)
  hydrogencarbonate + pyruvate + ATP = oxaloacetate + ADP + phosphate + H(+) [RHEA:20844]
